Glycolysis / Gluconeogenesis - Oceanisphaera profunda
KEGG pathway opf00010
Organism: Oceanisphaera profunda (Prokaryotes > Bacteria > other Gammaproteobacteria > Oceanisphaera)
Projected from a reference pathway through KEGG orthologs, so not all of it need apply to this organism.
Class: Metabolism > Carbohydrate metabolism

[Gluconeogenesis, oxaloacetate => fructose-6P (module M00003, complete in this genome)]
1. Oxaloacetate => Phosphoenolpyruvate. ATP + Oxaloacetate <=> ADP + Phosphoenolpyruvate + CO2 (R00341, EC 4.1.1.49). Catalysed by phosphoenolpyruvate carboxykinase (ATP): CBP31_08640.
2. Phosphoenolpyruvate <=> 2-Phospho-D-glycerate. 2-Phospho-D-glycerate <=> Phosphoenolpyruvate + H2O (R00658, EC 4.2.1.11). Catalysed by enolase 1/2/3: CBP31_04605.
3. 2-Phospho-D-glycerate <=> 3-Phospho-D-glycerate (R01518, EC 5.4.2.12). Catalysed by 2,3-bisphosphoglycerate-independent phosphoglycerate mutase: CBP31_06265.
4. 3-Phospho-D-glycerate <=> 3-Phospho-D-glyceroyl phosphate. ATP + 3-Phospho-D-glycerate <=> ADP + 3-Phospho-D-glyceroyl phosphate (R01512, EC 2.7.2.3). Catalysed by phosphoglycerate kinase: CBP31_02715.
5. 3-Phospho-D-glyceroyl phosphate <=> D-Glyceraldehyde 3-phosphate. D-Glyceraldehyde 3-phosphate + Orthophosphate + NAD+ <=> 3-Phospho-D-glyceroyl phosphate + NADH + H+ (R01061, EC 1.2.1.12). Catalysed by glyceraldehyde 3-phosphate dehydrogenase (phosphorylating): CBP31_13630, CBP31_13640.
6. D-Glyceraldehyde 3-phosphate <=> Glycerone phosphate (R01015, EC 5.3.1.1). Catalysed by triosephosphate isomerase (TIM): CBP31_01060.
7. Glycerone phosphate + D-Glyceraldehyde 3-phosphate <=> D-Fructose 1,6-bisphosphate. D-Fructose 1,6-bisphosphate <=> Glycerone phosphate + D-Glyceraldehyde 3-phosphate (R01068, EC 4.1.2.13). Catalysed by fructose-bisphosphate aldolase, class II: CBP31_02710.
8. D-Fructose 1,6-bisphosphate => D-Fructose 6-phosphate. D-Fructose 1,6-bisphosphate + H2O <=> D-Fructose 6-phosphate + Orthophosphate (R00762, EC 3.1.3.11). Catalysed by fructose-1,6-bisphosphatase II: CBP31_06695; fructose-1,6-bisphosphatase I: CBP31_02030.

[Pyruvate oxidation, pyruvate => acetyl-CoA (module M00307, complete in this genome)]
1. Pyruvate + Thiamin diphosphate => 2-(alpha-Hydroxyethyl)thiamine diphosphate. Pyruvate + Thiamin diphosphate <=> 2-(alpha-Hydroxyethyl)thiamine diphosphate + CO2 (R00014, EC 1.2.4.1). Catalysed by pyruvate dehydrogenase E1 component: CBP31_04795.
2. 2-(alpha-Hydroxyethyl)thiamine diphosphate + Enzyme N6-(lipoyl)lysine <=> [Dihydrolipoyllysine-residue acetyltransferase] S-acetyldihydrolipoyllysine + Thiamin diphosphate (R03270, EC 1.2.4.1). Catalysed by pyruvate dehydrogenase E1 component: CBP31_04795.
3. [Dihydrolipoyllysine-residue acetyltransferase] S-acetyldihydrolipoyllysine <=> Acetyl-CoA + Enzyme N6-(dihydrolipoyl)lysine. Acetyl-CoA + Enzyme N6-(dihydrolipoyl)lysine <=> CoA + [Dihydrolipoyllysine-residue acetyltransferase] S-acetyldihydrolipoyllysine (R02569, EC 2.3.1.12). Catalysed by pyruvate dehydrogenase E2 component (dihydrolipoyllysine-residue acetyltransferase): aceF (CBP31_04790).
  Alternative to steps 1-3: Pyruvate => Acetyl-CoA. Pyruvate + CoA + NAD+ <=> Acetyl-CoA + CO2 + NADH + H+ (R00209, EC 1.2.1.104). Catalysed by pyruvate dehydrogenase E1 component: CBP31_04795; dihydrolipoyl dehydrogenase: CBP31_04420, CBP31_04785; pyruvate dehydrogenase E2 component (dihydrolipoyllysine-residue acetyltransferase): aceF.
4. Enzyme N6-(dihydrolipoyl)lysine <=> Enzyme N6-(lipoyl)lysine. Enzyme N6-(dihydrolipoyl)lysine + NAD+ <=> Enzyme N6-(lipoyl)lysine + NADH + H+ (R07618, EC 1.8.1.4). Catalysed by dihydrolipoyl dehydrogenase: CBP31_04420, CBP31_04785.

[Glycolysis (Embden-Meyerhof pathway), glucose => pyruvate (module M00001, partly present)]
1. alpha-D-Glucose => alpha-D-Glucose 6-phosphate. Reaction R01786 or R02189 or R09085. No gene is listed for this step.
2. alpha-D-Glucose 6-phosphate <=> D-Fructose 6-phosphate (R13199, EC 5.3.1.9). Catalysed by glucose-6-phosphate isomerase: CBP31_03315.
3. D-Fructose 6-phosphate => D-Fructose 1,6-bisphosphate. ATP + D-Fructose 6-phosphate <=> ADP + D-Fructose 1,6-bisphosphate (R00756, EC 2.7.1.11). Catalysed by 6-phosphofructokinase 1: CBP31_01065.
4. D-Fructose 1,6-bisphosphate <=> Glycerone phosphate + D-Glyceraldehyde 3-phosphate. Reaction R01068 (CBP31_02710), as in step 7 of module M00003.
5. Glycerone phosphate <=> D-Glyceraldehyde 3-phosphate. Reaction R01015 (CBP31_01060), as in step 6 of module M00003.
6. D-Glyceraldehyde 3-phosphate <=> 3-Phospho-D-glyceroyl phosphate. Reaction R01061 (CBP31_13630, CBP31_13640), as in step 5 of module M00003.
7. 3-Phospho-D-glyceroyl phosphate <=> 3-Phospho-D-glycerate. Reaction R01512 (CBP31_02715), as in step 4 of module M00003.
8. 3-Phospho-D-glycerate <=> 2-Phospho-D-glycerate. Reaction R01518 (CBP31_06265), as in step 3 of module M00003.
9. 2-Phospho-D-glycerate <=> Phosphoenolpyruvate. Reaction R00658 (CBP31_04605), as in step 2 of module M00003.
10. Phosphoenolpyruvate => Pyruvate. ATP + Pyruvate <=> ADP + Phosphoenolpyruvate (R00200, EC 2.7.1.40). Catalysed by pyruvate kinase: CBP31_01335.

[Further reactions]
  alpha-D-Glucose 6-phosphate <=> beta-D-Glucose 6-phosphate (R02739, EC 5.3.1.9). Catalysed by glucose-6-phosphate isomerase: CBP31_03315.
  alpha-D-Glucose 6-phosphate <=> beta-D-Fructose 6-phosphate (R02740, EC 5.3.1.9). Catalysed by glucose-6-phosphate isomerase: CBP31_03315.
  Pyruvate <=> Phosphoenolpyruvate. ATP + Pyruvate + H2O <=> AMP + Phosphoenolpyruvate + Orthophosphate (R00199, EC 2.7.9.2). Catalysed by pyruvate, water dikinase: CBP31_01390.
  Acetate => Acetyl-CoA. ATP + Acetate + CoA <=> AMP + Diphosphate + Acetyl-CoA (R00235, EC 6.2.1.1). Catalysed by acetyl-CoA synthetase: CBP31_11720.
  Ethanol <=> Acetaldehyde. Ethanol + NAD+ <=> Acetaldehyde + NADH + H+ (R00754, EC 1.1.1.1). Catalysed by S-(hydroxymethyl)glutathione dehydrogenase / alcohol dehydrogenase: CBP31_04325, CBP31_15015; alcohol dehydrogenase: CBP31_14020.
  D-Glucose 1-phosphate <=> alpha-D-Glucose 6-phosphate (R00959, EC 5.4.2.2). Catalysed by phosphoglucomutase: CBP31_01755.
  D-Glucose => alpha-D-Glucose 6-phosphate. Protein N(pi)-phospho-L-histidine + D-Glucose <=> Protein histidine + alpha-D-Glucose 6-phosphate (R02738, EC 2.7.1.199). Catalysed by sugar PTS system EIIA component: CBP31_11435.
  Salicin => Salicin 6-phosphate. Protein N(pi)-phospho-L-histidine + Salicin <=> Protein histidine + Salicin 6-phosphate (R04394, EC 2.7.1.-). Catalysed by sugar PTS system EIIA component: CBP31_11435.
  Arbutin => Arbutin 6-phosphate. Protein N(pi)-phospho-L-histidine + Arbutin <=> Protein histidine + Arbutin 6-phosphate (R05132, EC 2.7.1.-). Catalysed by sugar PTS system EIIA component: CBP31_11435.

[Other genes on the map]
  CBP31_15335: alcohol dehydrogenase [K06150; EC 1.1.99.3]

[Modules complete in this genome]
  Glycolysis, core module involving three-carbon compounds (M00002)
  Gluconeogenesis, oxaloacetate => fructose-6P (M00003)
  Pyruvate oxidation, pyruvate => acetyl-CoA (M00307)
